Organism: Eucalyptus grandis
Source: MapMan bin assignment (MapMan 3, Phytozome 201)

Genes assigned to this bin (1):
- methionine s-oxide

MapMan bin: amino acid metabolism > methionine S-oxide
Identifier: 13.1001
Parent bin: amino acid metabolism
